A pathway in Sus scrofa.

Steps of the pathway:
- PTGER3:PTGER2:PTGER1:PTGER4 complex -> SRC
- SRC -> MMP1
- MMP1 -> EGF
- EGFR -> KRAS:NRAS:HRAS complex
- KRAS:NRAS:HRAS complex -> PIK3CB:PIK3CD:PIK3CG:PIK3CA complex
- KRAS:NRAS:HRAS complex -> BRAF
- PIK3CB:PIK3CD:PIK3CG:PIK3CA complex -> AKT1:AKT2:AKT3 complex
- AKT1:AKT2:AKT3 complex -> PTGS2
- BRAF -> MAPK3:MAPK1 complex
- MAPK3:MAPK1 complex -> PTGS2
- Arachidonic acid -> PTGES2 (promoted by PTGS2)
- PLA1A -> mitochondria (promoted by MAPK3:MAPK1 complex)
- mitochondria -> Arachidonic acid (promoted by PTGS2)
- Arachidonic acid -> PTGES2
- nucleus -> CYP19A1 (LOC403333)
- CYP19A1 (LOC403333) -> E2
- E2 -> ESR1:E2 complex
- ESR1:E2 complex -> SRC
- ESR1:E2 complex -> ESR1:E2 complex

Gene products (26): ESR1, KRAS, NRAS, HRAS, PIK3CB, PIK3CD, PIK3CG, AKT1, AKT2, AKT3, MAPK3, MAPK1, LOC403333, PTGES2, BRAF, PIK3CA, EGF, PTGS2, EGFR, MMP1, SRC, PLA1A, PTGER3, PTGER2, PTGER1, PTGER4

Small molecules: Arachidonic acid, E2

This is the pathway: Relationship between inflammation, COX-2 and EGFR
Sus scrofa pathway, WikiPathways WP4483
This pathway was inferred from Homo sapiens pathway WP4483.gpml (WP4483_r134778) with a 93.0% conversion rate.
Classified as: arachidonic acid metabolic pathway

Arachidonic acid metabolic pathway can be activated by inflammation (stimulus). Arachidonic acid is released from membrane phospholipids by a phospholipase A2 (PLA-2) enzyme and converted to bioactive PGE-2 by COX-2. PGE2 induces transactivation of the EGFR by triggering Src and PGE2, an important regulator of CYP19A1 gene expression, stimulates CYP19A1 activity to increase localized estrogen 17-beta-estradiol (E2). The E2 binds to the classical ER to promote its dimerization and translocation to the nucleus where it modulates the expression of estrogen target genes (COX-2). The interaction of E2 with ER-alpha also activates signaling cascades that promote cell proliferation, such as the activation of c-Src tyrosine kinase (Src). Src activation stimulates a matrix metalloproteinase cascade that culminates in liberating the EGF. The free EGF ligand binds to EGFR family receptors that activate ERK signaling cascade. Cytosolic phospholipase A2 (cPLA) is a substrate for ERK and phosphorylation of cPLA (cPLAp), promoting its association with intracellular membranes such as those of the endoplasmic reticulum and mitochondria releasing lysophospholipids and arachidonic acid from these membranes. COX-2 catalyzes the conversion of arachidonic acid into PGE-2. 

These key molecules and pathways that connect chronic inflammation with inflammation-associated oncogenic transformation could be targeted by drugs or natural products for novel preventive and therapeutic strategies for malignant mesothelioma.

Diagram labels: Stimulus; PLA-2; DNA; Nucleus
References:
- Nuvoli B et al. (2013) Cyclooxygenase-2, epidermal growth factor receptor, and aromatase signaling in inflammation and mesothelioma. Mol Cancer Ther. PMID 23729401